# Propanoate metabolism - Tripterygium wilfordii (thunder duke vine)
KEGG pathway twl00640
Organism: Tripterygium wilfordii (thunder duke vine) (Eukaryotes > Plants > Eudicots > Bittersweet family)
Derived from the reference map by orthology, which does not show that the pathway is active here.
Class: Metabolism > Carbohydrate metabolism

Malonate semialdehyde pathway, propanoyl-CoA => acetyl-CoA (module M00013, partly present):
1) Propanoyl-CoA <=> Propenoyl-CoA. Propanoyl-CoA + Oxygen <=> Propenoyl-CoA + Hydrogen peroxide (R12356, EC 1.3.3.6). Catalysed by acyl-CoA oxidase: 119981020, 119982355, 119986484, 119995287, 119995707, 120013752.
2) Propenoyl-CoA <=> 3-Hydroxypropionyl-CoA. 3-Hydroxypropionyl-CoA <=> Propenoyl-CoA + H2O (R03045, EC 4.2.1.17). Catalysed by enoyl-CoA hydratase: 120014062.
3) 3-Hydroxypropionyl-CoA => 3-Hydroxypropanoate. 3-Hydroxypropanoate + CoA <=> 3-Hydroxypropionyl-CoA + H2O (R03158, EC 3.1.2.4). Catalysed by 3-hydroxyisobutyryl-CoA hydrolase: 119981633, 119981715, 119982328, 119987524, 119992570, 119995191, 120004397, 120004836, 120004946, 120006151.
4) 3-Hydroxypropanoate <=> 3-Oxopropanoate. 3-Hydroxypropanoate + NAD+ <=> 3-Oxopropanoate + NADH + H+ (R01608, EC 1.1.1.59). Catalysed by 3-hydroxyisobutyrate/3-hydroxypropionate dehydrogenase: 119988537.
5) 3-Oxopropanoate => Acetyl-CoA. 3-Oxopropanoate + CoA + NAD+ <=> Acetyl-CoA + CO2 + NADH + H+ (R00705, EC 1.2.1.18, 1.2.1.27). Catalysed by malonate-semialdehyde dehydrogenase (acetylating) / methylmalonate-semialdehyde dehydrogenase: 119982350, 119982402, 119998678. Alternatively: 3-Oxopropanoate + CoA + NADP+ <=> Acetyl-CoA + CO2 + NADPH + H+ (R00706, EC 1.2.1.18). Catalysed by malonate-semialdehyde dehydrogenase (acetylating) / methylmalonate-semialdehyde dehydrogenase: 119982350, 119982402, 119998678.

Further reactions:
(2S,3R)-3-Hydroxybutane-1,2,3-tricarboxylate <=> Succinate. (2S,3R)-3-Hydroxybutane-1,2,3-tricarboxylate <=> Pyruvate + Succinate (R00409, EC 4.1.3.30). Catalysed by isocitrate/methylisocitrate lyase: 119991312, 120000940.
Propanoyl-CoA <=> Propionyladenylate. Propionyladenylate + CoA <=> AMP + Propanoyl-CoA (R00926, EC 6.2.1.1). Catalysed by acetyl-CoA synthetase: 119993640.
Propionyladenylate <=> Propanoate. ATP + Propanoate <=> Diphosphate + Propionyladenylate (R01354, EC 6.2.1.1). Catalysed by acetyl-CoA synthetase: 119993640.
Thiamin diphosphate + 2-Oxobutanoate => 2-(alpha-Hydroxypropyl)thiamine diphosphate. 2-Oxobutanoate + Thiamin diphosphate <=> 2-(alpha-Hydroxypropyl)thiamine diphosphate + CO2 (R10996, EC 1.2.4.4). Catalysed by 2-oxoisovalerate dehydrogenase E1 component subunit alpha: 120016407; 2-oxoisovalerate dehydrogenase E1 component subunit beta: 119980072.
2-(alpha-Hydroxypropyl)thiamine diphosphate + Enzyme N6-(lipoyl)lysine <=> Enzyme N6-(S-propyldihydrolipoyl)lysine + Thiamin diphosphate (R10997, EC 1.2.4.4). Catalysed by 2-oxoisovalerate dehydrogenase E1 component subunit alpha: 120016407; 2-oxoisovalerate dehydrogenase E1 component subunit beta: 119980072.
Enzyme N6-(S-propyldihydrolipoyl)lysine => Enzyme N6-(dihydrolipoyl)lysine + Propanoyl-CoA. Propanoyl-CoA + Enzyme N6-(dihydrolipoyl)lysine <=> CoA + Enzyme N6-(S-propyldihydrolipoyl)lysine (R10998, EC 2.3.1.168). Catalysed by 2-oxoisovalerate dehydrogenase E2 component (dihydrolipoyl transacylase): 120015103, 120016649.
Enzyme N6-(dihydrolipoyl)lysine => Enzyme N6-(lipoyl)lysine. Enzyme N6-(dihydrolipoyl)lysine + NAD+ <=> Enzyme N6-(lipoyl)lysine + NADH + H+ (R07618, EC 1.8.1.4). Catalysed by dihydrolipoyl dehydrogenase: 120012986, 120013589, 120014412, 120014718.
Acetyl-CoA => Malonyl-CoA. ATP + Acetyl-CoA + HCO3- <=> ADP + Orthophosphate + Malonyl-CoA (R00742, EC 6.4.1.2). Catalysed by acetyl-CoA carboxylase, biotin carboxylase subunit: 119996382; acetyl-CoA carboxylase carboxyl transferase subunit alpha: 119994974, 120012763; acetyl-CoA carboxylase carboxyl transferase subunit beta: 119981952; acetyl-CoA carboxylase biotin carboxyl carrier protein: 119990512, 119999739, 120006918, 120016585; acetyl-CoA carboxylase / biotin carboxylase 1: 120009431, 120011583.
Malonyl-CoA => Acetyl-CoA. Malonyl-CoA <=> Acetyl-CoA + CO2 (R00233, EC 4.1.1.9). Catalysed by malonyl-CoA decarboxylase: 119987658.
(S)-Methylmalonate semialdehyde => Propanoyl-CoA. (S)-Methylmalonate semialdehyde + CoA + NAD+ <=> Propanoyl-CoA + CO2 + NADH + H+ (R00935, EC 1.2.1.27). Catalysed by malonate-semialdehyde dehydrogenase (acetylating) / methylmalonate-semialdehyde dehydrogenase: 119982350, 119982402, 119998678.
Succinate <=> Succinyl-CoA. GTP + Succinate + CoA <=> GDP + Orthophosphate + Succinyl-CoA (R00432, EC 6.2.1.4). Catalysed by succinyl-CoA synthetase alpha subunit: 119980393, 119986412.
2-Hydroxybutanoic acid <=> 2-Oxobutanoate. 2-Hydroxybutanoic acid + NAD+ <=> 2-Oxobutanoate + NADH + H+ (R01000, EC 1.1.1.27). Catalysed by L-lactate dehydrogenase: 119980522, 119980605.
